One subsystem of AGORA2 Micrococcus luteus trpE16, a genome-scale metabolic model of Micrococcus luteus trpE16, version 2.01: 18 reactions and 16 genes.
Reactions are grouped by the subsystem they have in other AGORA2 strains.

1. Methyltransferase, EC 2.1.1.-
   5 Methyltetrahydropteroyltri L glutamate + S-Adenosyl-L-homocysteine + proton <-> S-Adenosyl-L-methionine + Tetrahydropteroyltri L glutamate  (cytoplasm)
   Genes: Micrococcus_luteus_trpE16__.RAST.CDS.2068

2. Adenosylhomocysteinase, EC 3.3.1.1
   S-Adenosyl-L-homocysteine + Water <-> Adenosine + L-homocysteine  (cytoplasm)
   Genes: Micrococcus_luteus_trpE16__.RAST.CDS.523

3. O-Acetyl-L-homoserine acetate-lyase, EC 2.5.1.49
   O-Acetyl-L-homoserine + Reduced thioredoxin + thiosulfate(2-) <-> Acetate + proton + L-homocysteine + Sulfite + Oxidized thioredoxin  (cytoplasm)
   Genes: Micrococcus_luteus_trpE16__.RAST.CDS.2071 or Micrococcus_luteus_trpE16__.RAST.CDS.599 or Micrococcus_luteus_trpE16__.RAST.CDS.235

4. cysteine synthase (Thiosulfate), EC 2.5.1.47
   O-Acetyl-L-serine + Reduced thioredoxin + thiosulfate(2-) <-> Acetate + L-cysteine + proton + Sulfite + Oxidized thioredoxin  (cytoplasm)
   Genes: Micrococcus_luteus_trpE16__.RAST.CDS.934

5. Cysteine Desulfhydrase, EC 4.4.1.1
   L-cysteine + Water -> Hydrogen sulfide + Ammonium + Pyruvate  (cytoplasm)
   Genes: Micrococcus_luteus_trpE16__.RAST.CDS.1749 or Micrococcus_luteus_trpE16__.RAST.CDS.2070 or Micrococcus_luteus_trpE16__.RAST.CDS.2268

6. O-acetylhomoserine (thiol)-lyase, EC 2.5.1.49
   O-Acetyl-L-homoserine + Hydrogen sulfide -> Acetate + proton + L-homocysteine  (cytoplasm)
   Genes: Micrococcus_luteus_trpE16__.RAST.CDS.2071 or Micrococcus_luteus_trpE16__.RAST.CDS.235 or Micrococcus_luteus_trpE16__.RAST.CDS.599

7. Cystathionine Beta-Synthase, EC 4.2.1.22
   L-homocysteine + L-serine -> L-cystathionine + Water  (cytoplasm)
   Genes: Micrococcus_luteus_trpE16__.RAST.CDS.1750

8. Cystathionine G-Lyase, EC 4.4.1.1
   L-cystathionine + Water -> 2-Oxobutanoate + L-cysteine + Ammonium  (cytoplasm)
   Genes: Micrococcus_luteus_trpE16__.RAST.CDS.2268 or Micrococcus_luteus_trpE16__.RAST.CDS.2070 or Micrococcus_luteus_trpE16__.RAST.CDS.1749

9. 5-MethyltetrahydrofolateL-homocysteine S-methyltransferase, EC 2.1.1.13
   5-Methyltetrahydrofolate + L-homocysteine <-> proton + L-methionine + 5,6,7,8-Tetrahydrofolate  (cytoplasm)

10. Methionine Adenosyltransferase, EC 2.5.1.6
   ATP + Water + L-methionine -> S-Adenosyl-L-methionine + hydrogenphosphate + Diphosphate  (cytoplasm)
   Genes: Micrococcus_luteus_trpE16__.RAST.CDS.1235

11. L-methionine-S-oxide reductase, reversible, EC 1.8.4.13, 1.8.4.14
   L-Methionine Sulfoxide + Reduced thioredoxin <-> Water + L-methionine + Oxidized thioredoxin  (cytoplasm)
   Genes: Micrococcus_luteus_trpE16__.RAST.CDS.935

12. 5 methyltetrahydropteroyltriglutamate homocysteine S methyltransferase, EC 2.1.1.14
   5 Methyltetrahydropteroyltri L glutamate + L-homocysteine -> L-methionine + Tetrahydropteroyltri L glutamate  (cytoplasm)
   Genes: Micrococcus_luteus_trpE16__.RAST.CDS.2068

13. cysteine synthase, EC 2.5.1.47
   O-Acetyl-L-serine + Hydrogen sulfide -> Acetate + L-cysteine + proton  (cytoplasm)
   Genes: Micrococcus_luteus_trpE16__.RAST.CDS.934

14. O-succinylhomoserine lyase (H2S), irreversible, EC 4.2.99.9
   Hydrogen sulfide + O-Succinyl-L-homoserine -> proton + L-homocysteine + Succinate  (cytoplasm)
   Genes: Micrococcus_luteus_trpE16__.RAST.CDS.235 or Micrococcus_luteus_trpE16__.RAST.CDS.599 or Micrococcus_luteus_trpE16__.RAST.CDS.2071

15. homoserine O-trans-acetylase, EC 2.3.1.31
   Acetyl-CoA + L-homoserine <-> O-Acetyl-L-homoserine + Coenzyme A  (cytoplasm)
   Genes: Micrococcus_luteus_trpE16__.RAST.CDS.600

16. RE3009C
   Phosphoadenosine phosphosulfate + Reduced thioredoxin -> 2 proton + adenosine 3,5-bismonophosphate(4-) + Sulfite + Oxidized thioredoxin  (cytoplasm)
   Genes: Micrococcus_luteus_trpE16__.RAST.CDS.982 and Micrococcus_luteus_trpE16__.RAST.CDS.982

17. Serine acetyltransferase (EC 2.3.1.30)
   Acetyl-CoA + L-serine -> O-Acetyl-L-serine + Coenzyme A  (cytoplasm)
   Genes: Micrococcus_luteus_trpE16__.RAST.CDS.933

18. L-Serine Ammonia-Lyase Ec:4.3.1.17
   L-serine -> Ammonium + Pyruvate  (cytoplasm)
   Genes: Micrococcus_luteus_trpE16__.RAST.CDS.276 and Micrococcus_luteus_trpE16__.RAST.CDS.276

Subsystem: Methionine and cysteine metabolism